Spata16
Organism: Rattus norvegicus (translated from human by orthology)
Evidence: text mining, prediction, high-throughput screens or automatic expansion of pathway diagrams; not curated as such by hand
Identifier: D4A260

Text-mined or predicted regulation:
Zfp263 regulates transcription of Spata16 [PAZAR, DoRothEA confidence D; PMID 19887448]
Transcription factors without a cited paper, each regulates transcription of Spata16: A0A8I5ZMQ8, Fos, Foxa1, Gata2, Gata3, Prdm14, Tal1, Tfap2c [PAZAR, DoRothEA confidence D]